Phosphatidylglycerol biosynthesis in Pipra filicauda

Class: Phospholipid metabolism. Proteins placed by automatic annotation (unreviewed entries).

Sub-pathway: phosphatidylglycerol from CDP-diacylglycerol
Step 1 of 2: CDP-diacylglycerol--glycerol-3-phosphate 1-phosphatidyltransferase (EC 2.7.8.5). Genes: PGS1 (A0A6J2GAX3)
  a CDP-1,2-diacyl-sn-glycerol + sn-glycerol 3-phosphate = a 1,2-diacyl-sn-glycero-3-phospho-(1'-sn-glycero-3'-phosphate) + CMP + H(+) [RHEA:12593]
